A KEGG organism pathway
Organism: Oncorhynchus clarkii lewisi (westslope cutthroat trout) (Eukaryotes > Animals > Fishes > other Teleostei) (part 4 of 4)
The steps and any description are KEGG's general ones. This genome's genes are matched to them by orthology.

## Genes
139401138: 5S ribosomal RNA [K01981]
139401139: 5S ribosomal RNA [K01981]
139401140: 5S ribosomal RNA [K01981]
139401141: 5S ribosomal RNA [K01981]
139401142: 5S ribosomal RNA [K01981]
139401143: 5S ribosomal RNA [K01981]
139401144: 5S ribosomal RNA [K01981]
139401145: 5S ribosomal RNA [K01981]
139401146: 5S ribosomal RNA [K01981]
139401147: 5S ribosomal RNA [K01981]
139401149: 5S ribosomal RNA [K01981]
139401150: 5S ribosomal RNA [K01981]
139401151: 5S ribosomal RNA [K01981]
139401152: 5S ribosomal RNA [K01981]
139401153: 5S ribosomal RNA [K01981]
139401154: 5S ribosomal RNA [K01981]
139401155: 5S ribosomal RNA [K01981]
139401156: 5S ribosomal RNA [K01981]
139401157: 5S ribosomal RNA [K01981]
139401158: 5S ribosomal RNA [K01981]
139401159: 5S ribosomal RNA [K01981]
139401160: 5S ribosomal RNA [K01981]
139401161: 5S ribosomal RNA [K01981]
139401162: 5S ribosomal RNA [K01981]
139401171: 5S ribosomal RNA [K01981]
139401172: 5S ribosomal RNA [K01981]
139401173: 5S ribosomal RNA [K01981]
139401174: 5S ribosomal RNA [K01981]
139401175: 5S ribosomal RNA [K01981]
139401176: 5S ribosomal RNA [K01981]
139401177: 5S ribosomal RNA [K01981]
139401178: 5S ribosomal RNA [K01981]
139401180: 5S ribosomal RNA [K01981]
139401181: 5S ribosomal RNA [K01981]
139401182: 5S ribosomal RNA [K01981]
139401183: 5S ribosomal RNA [K01981]
139401184: 5S ribosomal RNA [K01981]
139401185: 5S ribosomal RNA [K01981]
139401186: 5S ribosomal RNA [K01981]
139401187: 5S ribosomal RNA [K01981]
139401188: 5S ribosomal RNA [K01981]
139401189: 5S ribosomal RNA [K01981]
139401190: 5S ribosomal RNA [K01981]
139401191: 5S ribosomal RNA [K01981]
139401192: 5S ribosomal RNA [K01981]
139401193: 5S ribosomal RNA [K01981]
139401194: 5S ribosomal RNA [K01981]
139401196: 5S ribosomal RNA [K01981]
139401197: 5S ribosomal RNA [K01981]
139401256: 5S ribosomal RNA [K01981]
139401257: 5S ribosomal RNA [K01981]
139401258: 5S ribosomal RNA [K01981]
139401259: 5S ribosomal RNA [K01981]
139401260: 5S ribosomal RNA [K01981]
139401262: 5S ribosomal RNA [K01981]
139401263: 5S ribosomal RNA [K01981]
139401264: 5S ribosomal RNA [K01981]
139401265: 5S ribosomal RNA [K01981]
139401358: 5S ribosomal RNA [K01981]
139401359: 5S ribosomal RNA [K01981]
139401360: 5S ribosomal RNA [K01981]
139401361: 5S ribosomal RNA [K01981]
139401362: 5S ribosomal RNA [K01981]
139401366: 5S ribosomal RNA [K01981]
139401367: 5S ribosomal RNA [K01981]
139401368: 5S ribosomal RNA [K01981]
139401369: 5S ribosomal RNA [K01981]
139401431: 5S ribosomal RNA [K01981]
139401432: 5S ribosomal RNA [K01981]
139401433: 5S ribosomal RNA [K01981]
139401435: 5S ribosomal RNA [K01981]
139401436: 5S ribosomal RNA [K01981]
139401437: 5S ribosomal RNA [K01981]
139401438: 5S ribosomal RNA [K01981]
139401439: 5S ribosomal RNA [K01981]
139401440: 5S ribosomal RNA [K01981]
139401441: 5S ribosomal RNA [K01981]
139401443: 5S ribosomal RNA [K01981]
139401447: 5S ribosomal RNA [K01981]
139401448: 5S ribosomal RNA [K01981]
139401449: 5S ribosomal RNA [K01981]
139401450: 5S ribosomal RNA [K01981]
139401451: 5S ribosomal RNA [K01981]
139401452: 5S ribosomal RNA [K01981]
139401453: 5S ribosomal RNA [K01981]
139401454: 5S ribosomal RNA [K01981]
139401455: 5S ribosomal RNA [K01981]
139401456: 5S ribosomal RNA [K01981]
139401457: 5S ribosomal RNA [K01981]
139401458: 5S ribosomal RNA [K01981]
139401459: 5S ribosomal RNA [K01981]
139401461: 5S ribosomal RNA [K01981]
139401462: 5S ribosomal RNA [K01981]
139401463: 5S ribosomal RNA [K01981]
139401464: 5S ribosomal RNA [K01981]
139401465: 5S ribosomal RNA [K01981]
139401466: 5S ribosomal RNA [K01981]
139401467: 5S ribosomal RNA [K01981]
139401468: 5S ribosomal RNA [K01981]
139401469: 5S ribosomal RNA [K01981]
139401470: 5S ribosomal RNA [K01981]
139401471: 5S ribosomal RNA [K01981]
139401472: 5S ribosomal RNA [K01981]
139401473: 5S ribosomal RNA [K01981]
139401474: 5S ribosomal RNA [K01981]
139401475: 5S ribosomal RNA [K01981]
139401478: 5S ribosomal RNA [K01981]
139401479: 5S ribosomal RNA [K01981]
139401534: 5S ribosomal RNA [K01981]
139401535: 5S ribosomal RNA [K01981]
139401536: 5S ribosomal RNA [K01981]
139401537: 5S ribosomal RNA [K01981]
139401539: 5S ribosomal RNA [K01981]
139401540: 5S ribosomal RNA [K01981]
139401541: 5S ribosomal RNA [K01981]
139401542: 5S ribosomal RNA [K01981]
139401543: 5S ribosomal RNA [K01981]
139401544: 5S ribosomal RNA [K01981]
139401545: 5S ribosomal RNA [K01981]
139401546: 5S ribosomal RNA [K01981]
139401547: 5S ribosomal RNA [K01981]
139401548: 5S ribosomal RNA [K01981]
139401549: 5S ribosomal RNA [K01981]
139401550: 5S ribosomal RNA [K01981]
139401551: 5S ribosomal RNA [K01981]
139401552: 5S ribosomal RNA [K01981]
139401553: 5S ribosomal RNA [K01981]
139401555: 5S ribosomal RNA [K01981]
139401556: 5S ribosomal RNA [K01981]
139401557: 5S ribosomal RNA [K01981]
139401558: 5S ribosomal RNA [K01981]
139401559: 5S ribosomal RNA [K01981]
139401560: 5S ribosomal RNA [K01981]
139401575: 5S ribosomal RNA [K01981]
139401576: 5S ribosomal RNA [K01981]
139401577: 5S ribosomal RNA [K01981]
139401578: 5S ribosomal RNA [K01981]
139401579: 5S ribosomal RNA [K01981]
139401585: 5S ribosomal RNA [K01981]
139401586: 5S ribosomal RNA [K01981]
139401587: 5S ribosomal RNA [K01981]
139401588: 5S ribosomal RNA [K01981]
139401599: 5S ribosomal RNA [K01981]
139401600: 5S ribosomal RNA [K01981]
139401601: 5S ribosomal RNA [K01981]
139401603: 5S ribosomal RNA [K01981]
139401604: 5S ribosomal RNA [K01981]
139401605: 5S ribosomal RNA [K01981]
139401606: 5S ribosomal RNA [K01981]
139401607: 5S ribosomal RNA [K01981]
139401608: 5S ribosomal RNA [K01981]
139401609: 5S ribosomal RNA [K01981]
139401610: 5S ribosomal RNA [K01981]
139401611: 5S ribosomal RNA [K01981]
139401612: 5S ribosomal RNA [K01981]
139401613: 5S ribosomal RNA [K01981]
139401614: 5S ribosomal RNA [K01981]
139401615: 5S ribosomal RNA [K01981]
139401616: 5S ribosomal RNA [K01981]
139401617: 5S ribosomal RNA [K01981]
139401618: 5S ribosomal RNA [K01981]
139401619: 5S ribosomal RNA [K01981]
139401620: 5S ribosomal RNA [K01981]
139401621: 5S ribosomal RNA [K01981]
139401622: 5S ribosomal RNA [K01981]
139401623: 5S ribosomal RNA [K01981]
139401624: 5S ribosomal RNA [K01981]
139401625: 5S ribosomal RNA [K01981]
139401626: 5S ribosomal RNA [K01981]
139401627: 5S ribosomal RNA [K01981]
139401629: 5S ribosomal RNA [K01981]
139401633: 5S ribosomal RNA [K01981]
139401634: 5S ribosomal RNA [K01981]
139401635: 5S ribosomal RNA [K01981]
139401638: 5S ribosomal RNA [K01981]
139401639: 5S ribosomal RNA [K01981]
139401640: 5S ribosomal RNA [K01981]
139401641: 5S ribosomal RNA [K01981]
139401642: 5S ribosomal RNA [K01981]
139401643: 5S ribosomal RNA [K01981]
139401644: 5S ribosomal RNA [K01981]
139401645: 5S ribosomal RNA [K01981]
139401646: 5S ribosomal RNA [K01981]
139401647: 5S ribosomal RNA [K01981]
139401648: 5S ribosomal RNA [K01981]
139401649: 5S ribosomal RNA [K01981]
139401650: 5S ribosomal RNA [K01981]
139401651: 5S ribosomal RNA [K01981]
139401653: 5S ribosomal RNA [K01981]
139401654: 5S ribosomal RNA [K01981]
139401655: 5S ribosomal RNA [K01981]
139401656: 5S ribosomal RNA [K01981]
139401657: 5S ribosomal RNA [K01981]
139401658: 5S ribosomal RNA [K01981]
139401659: 5S ribosomal RNA [K01981]
139401660: 5S ribosomal RNA [K01981]
139401661: 5S ribosomal RNA [K01981]
139401662: 5S ribosomal RNA [K01981]
139401663: 5S ribosomal RNA [K01981]
139401664: 5S ribosomal RNA [K01981]
139401665: 5S ribosomal RNA [K01981]
139401666: 5S ribosomal RNA [K01981]
139401667: 5S ribosomal RNA [K01981]
139401669: 5S ribosomal RNA [K01981]
139401670: 5S ribosomal RNA [K01981]
139401671: 5S ribosomal RNA [K01981]
139401672: 5S ribosomal RNA [K01981]
139401686: 5S ribosomal RNA [K01981]
139401687: 5S ribosomal RNA [K01981]
139401688: 5S ribosomal RNA [K01981]
139401694: 5S ribosomal RNA [K01981]
139401695: 5S ribosomal RNA [K01981]
139401696: 5S ribosomal RNA [K01981]
139401697: 5S ribosomal RNA [K01981]
139401705: 5S ribosomal RNA [K01981]
139401706: 5S ribosomal RNA [K01981]
139401707: 5S ribosomal RNA [K01981]
139401709: 5S ribosomal RNA [K01981]
139401712: 5S ribosomal RNA [K01981]
139401713: 5S ribosomal RNA [K01981]
139401714: 5S ribosomal RNA [K01981]
139401715: 5S ribosomal RNA [K01981]
139401719: 5S ribosomal RNA [K01981]
139401720: 5S ribosomal RNA [K01981]
139401721: 5S ribosomal RNA [K01981]
139401722: 5S ribosomal RNA [K01981]
139401724: 5S ribosomal RNA [K01981]
139401725: 5S ribosomal RNA [K01981]
139401726: 5S ribosomal RNA [K01981]
139401727: 5S ribosomal RNA [K01981]
139401730: 5S ribosomal RNA [K01981]
139401734: 5S ribosomal RNA [K01981]
139401735: 5S ribosomal RNA [K01981]
139401736: 5S ribosomal RNA [K01981]
139401737: 5S ribosomal RNA [K01981]
139401738: 5S ribosomal RNA [K01981]
139401740: 5S ribosomal RNA [K01981]
139401741: 5S ribosomal RNA [K01981]
139401742: 5S ribosomal RNA [K01981]
139401743: 5S ribosomal RNA [K01981]
139401745: 5S ribosomal RNA [K01981]
139401746: 5S ribosomal RNA [K01981]
139401747: 5S ribosomal RNA [K01981]
139401748: 5S ribosomal RNA [K01981]
139401750: 5S ribosomal RNA [K01981]
139401751: 5S ribosomal RNA [K01981]
139401756: 5S ribosomal RNA [K01981]
139401759: 5S ribosomal RNA [K01981]
139401760: 5S ribosomal RNA [K01981]
139401761: 5S ribosomal RNA [K01981]
139401762: 5S ribosomal RNA [K01981]
139401763: 5S ribosomal RNA [K01981]
139401764: 5S ribosomal RNA [K01981]
139401765: 5S ribosomal RNA [K01981]
139401766: 5S ribosomal RNA [K01981]
139401767: 5S ribosomal RNA [K01981]
139401768: 5S ribosomal RNA [K01981]
139401772: 5S ribosomal RNA [K01981]
139401773: 5S ribosomal RNA [K01981]
139401774: 5S ribosomal RNA [K01981]
139401776: 5S ribosomal RNA [K01981]
139403351: 5S ribosomal RNA [K01981]
139403358: 5S ribosomal RNA [K01981]
139403369: 5S ribosomal RNA [K01981]
139403381: 5S ribosomal RNA [K01981]
139403393: 5S ribosomal RNA [K01981]
139403397: 5S ribosomal RNA [K01981]
139403398: 5S ribosomal RNA [K01981]
139403399: 5S ribosomal RNA [K01981]
139403400: 5S ribosomal RNA [K01981]
139403401: 5S ribosomal RNA [K01981]
139403402: 5S ribosomal RNA [K01981]
139403403: 5S ribosomal RNA [K01981]
139403404: 5S ribosomal RNA [K01981]
139403405: 5S ribosomal RNA [K01981]
139403406: 5S ribosomal RNA [K01981]
139403407: 5S ribosomal RNA [K01981]
139403408: 5S ribosomal RNA [K01981]
139403409: 5S ribosomal RNA [K01981]
139403410: 5S ribosomal RNA [K01981]
139403411: 5S ribosomal RNA [K01981]
139403412: 5S ribosomal RNA [K01981]
139403413: 5S ribosomal RNA [K01981]
139403414: 5S ribosomal RNA [K01981]
139403415: 5S ribosomal RNA [K01981]
139403416: 5S ribosomal RNA [K01981]
139403417: 5S ribosomal RNA [K01981]
139403418: 5S ribosomal RNA [K01981]
139403419: 5S ribosomal RNA [K01981]
139403420: 5S ribosomal RNA [K01981]
139403421: 5S ribosomal RNA [K01981]
139403422: 5S ribosomal RNA [K01981]
139403424: 5S ribosomal RNA [K01981]
139403425: 5S ribosomal RNA [K01981]
139403426: 5S ribosomal RNA [K01981]
139403427: 5S ribosomal RNA [K01981]
139403428: 5S ribosomal RNA [K01981]
139403429: 5S ribosomal RNA [K01981]
139403430: 5S ribosomal RNA [K01981]
139403432: 5S ribosomal RNA [K01981]
139403543: 5S ribosomal RNA [K01981]
139403544: 5S ribosomal RNA [K01981]
139403545: 5S ribosomal RNA [K01981]
139403546: 5S ribosomal RNA [K01981]
139403547: 5S ribosomal RNA [K01981]
139403548: 5S ribosomal RNA [K01981]
139403549: 5S ribosomal RNA [K01981]
139403550: 5S ribosomal RNA [K01981]
139403551: 5S ribosomal RNA [K01981]
139403552: 5S ribosomal RNA [K01981]
139403553: 5S ribosomal RNA [K01981]
139403554: 5S ribosomal RNA [K01981]
139403555: 5S ribosomal RNA [K01981]
139403556: 5S ribosomal RNA [K01981]
139403557: 5S ribosomal RNA [K01981]
139403558: 5S ribosomal RNA [K01981]
139403559: 5S ribosomal RNA [K01981]
139403560: 5S ribosomal RNA [K01981]
139403561: 5S ribosomal RNA [K01981]
139403562: 5S ribosomal RNA [K01981]
139403563: 5S ribosomal RNA [K01981]
139403564: 5S ribosomal RNA [K01981]
139403565: 5S ribosomal RNA [K01981]
139403566: 5S ribosomal RNA [K01981]
139403567: 5S ribosomal RNA [K01981]
139403568: 5S ribosomal RNA [K01981]
139403569: 5S ribosomal RNA [K01981]
139403570: 5S ribosomal RNA [K01981]
139403571: 5S ribosomal RNA [K01981]
139403572: 5S ribosomal RNA [K01981]
139403573: 5S ribosomal RNA [K01981]
139403574: 5S ribosomal RNA [K01981]
139403575: 5S ribosomal RNA [K01981]
139403576: 5S ribosomal RNA [K01981]
139403577: 5S ribosomal RNA [K01981]
139403579: 5S ribosomal RNA [K01981]
139403580: 5S ribosomal RNA [K01981]
139403581: 5S ribosomal RNA [K01981]
139403582: 5S ribosomal RNA [K01981]
139403583: 5S ribosomal RNA [K01981]
139403584: 5S ribosomal RNA [K01981]
139403585: 5S ribosomal RNA [K01981]
139403586: 5S ribosomal RNA [K01981]
139403587: 5S ribosomal RNA [K01981]
139403588: 5S ribosomal RNA [K01981]
139403589: 5S ribosomal RNA [K01981]
139403590: 5S ribosomal RNA [K01981]
139403591: 5S ribosomal RNA [K01981]
139403592: 5S ribosomal RNA [K01981]
139403593: 5S ribosomal RNA [K01981]
139403594: 5S ribosomal RNA [K01981]
139403595: 5S ribosomal RNA [K01981]
139403596: 5S ribosomal RNA [K01981]
139403597: 5S ribosomal RNA [K01981]
139403598: 5S ribosomal RNA [K01981]
139403599: 5S ribosomal RNA [K01981]
139403600: 5S ribosomal RNA [K01981]
139403601: 5S ribosomal RNA [K01981]
139403602: 5S ribosomal RNA [K01981]
139403603: 5S ribosomal RNA [K01981]
139403604: 5S ribosomal RNA [K01981]
139403605: 5S ribosomal RNA [K01981]
139403606: 5S ribosomal RNA [K01981]
139403607: 5S ribosomal RNA [K01981]
139403608: 5S ribosomal RNA [K01981]
139403609: 5S ribosomal RNA [K01981]
139403610: 5S ribosomal RNA [K01981]
139403611: 5S ribosomal RNA [K01981]
139403612: 5S ribosomal RNA [K01981]
139403613: 5S ribosomal RNA [K01981]
139403615: 5S ribosomal RNA [K01981]
139403616: 5S ribosomal RNA [K01981]
139403617: 5S ribosomal RNA [K01981]
139403618: 5S ribosomal RNA [K01981]
139403619: 5S ribosomal RNA [K01981]
139403620: 5S ribosomal RNA [K01981]
139403621: 5S ribosomal RNA [K01981]
139403622: 5S ribosomal RNA [K01981]
139403623: 5S ribosomal RNA [K01981]
139403624: 5S ribosomal RNA [K01981]
139403625: 5S ribosomal RNA [K01981]
139403626: 5S ribosomal RNA [K01981]
139403627: 5S ribosomal RNA [K01981]
139403628: 5S ribosomal RNA [K01981]
139403629: 5S ribosomal RNA [K01981]
139403631: 5S ribosomal RNA [K01981]
139403632: 5S ribosomal RNA [K01981]
139403633: 5S ribosomal RNA [K01981]
139403634: 5S ribosomal RNA [K01981]
139403635: 5S ribosomal RNA [K01981]
139403636: 5S ribosomal RNA [K01981]
139403637: 5S ribosomal RNA [K01981]
139403638: 5S ribosomal RNA [K01981]
139403639: 5S ribosomal RNA [K01981]
139403640: 5S ribosomal RNA [K01981]
139403641: 5S ribosomal RNA [K01981]
139403642: 5S ribosomal RNA [K01981]
139403643: 5S ribosomal RNA [K01981]
139403644: 5S ribosomal RNA [K01981]
139403645: 5S ribosomal RNA [K01981]
139403647: 5S ribosomal RNA [K01981]
139403648: 5S ribosomal RNA [K01981]
139403649: 5S ribosomal RNA [K01981]
139403650: 5S ribosomal RNA [K01981]
139403651: 5S ribosomal RNA [K01981]
139403652: 5S ribosomal RNA [K01981]
139403653: 5S ribosomal RNA [K01981]
139403654: 5S ribosomal RNA [K01981]
139403655: 5S ribosomal RNA [K01981]
139403656: 5S ribosomal RNA [K01981]
139403657: 5S ribosomal RNA [K01981]
139403658: 5S ribosomal RNA [K01981]
139403659: 5S ribosomal RNA [K01981]
139403660: 5S ribosomal RNA [K01981]
139403661: 5S ribosomal RNA [K01981]
139403662: 5S ribosomal RNA [K01981]
139403663: 5S ribosomal RNA [K01981]
139403664: 5S ribosomal RNA [K01981]
139403665: 5S ribosomal RNA [K01981]
139403666: 5S ribosomal RNA [K01981]
139403667: 5S ribosomal RNA [K01981]
139403668: 5S ribosomal RNA [K01981]
139403669: 5S ribosomal RNA [K01981]
139403670: 5S ribosomal RNA [K01981]
139403671: 5S ribosomal RNA [K01981]
139403673: 5S ribosomal RNA [K01981]
139403674: 5S ribosomal RNA [K01981]
139403675: 5S ribosomal RNA [K01981]
139403676: 5S ribosomal RNA [K01981]
139403677: 5S ribosomal RNA [K01981]
139403678: 5S ribosomal RNA [K01981]
139403679: 5S ribosomal RNA [K01981]
139403680: 5S ribosomal RNA [K01981]
139403681: 5S ribosomal RNA [K01981]
139403682: 5S ribosomal RNA [K01981]
139403683: 5S ribosomal RNA [K01981]
139403684: 5S ribosomal RNA [K01981]
139403685: 5S ribosomal RNA [K01981]
139403686: 5S ribosomal RNA [K01981]
139403687: 5S ribosomal RNA [K01981]
139403688: 5S ribosomal RNA [K01981]
139403689: 5S ribosomal RNA [K01981]
139403690: 5S ribosomal RNA [K01981]
139403691: 5S ribosomal RNA [K01981]
139403692: 5S ribosomal RNA [K01981]
139403693: 5S ribosomal RNA [K01981]
139403694: 5S ribosomal RNA [K01981]
139403695: 5S ribosomal RNA [K01981]
139403696: 5S ribosomal RNA [K01981]
139403697: 5S ribosomal RNA [K01981]
139403698: 5S ribosomal RNA [K01981]
139403699: 5S ribosomal RNA [K01981]
139403700: 5S ribosomal RNA [K01981]
139403701: 5S ribosomal RNA [K01981]
139403702: 5S ribosomal RNA [K01981]
139403704: 5S ribosomal RNA [K01981]
139403705: 5S ribosomal RNA [K01981]
139403706: 5S ribosomal RNA [K01981]
139403707: 5S ribosomal RNA [K01981]
139403708: 5S ribosomal RNA [K01981]
139403709: 5S ribosomal RNA [K01981]
139403710: 5S ribosomal RNA [K01981]
139403711: 5S ribosomal RNA [K01981]
139403712: 5S ribosomal RNA [K01981]
139403713: 5S ribosomal RNA [K01981]
139403714: 5S ribosomal RNA [K01981]
139403715: 5S ribosomal RNA [K01981]
139403716: 5S ribosomal RNA [K01981]
139403718: 5S ribosomal RNA [K01981]
139403719: 5S ribosomal RNA [K01981]
139403720: 5S ribosomal RNA [K01981]
139403721: 5S ribosomal RNA [K01981]
139403732: 5S ribosomal RNA [K01981]
139403734: 5S ribosomal RNA [K01981]
139403735: 5S ribosomal RNA [K01981]
139403736: 5S ribosomal RNA [K01981]
139403737: 5S ribosomal RNA [K01981]
139403738: 5S ribosomal RNA [K01981]
139403740: 5S ribosomal RNA [K01981]
139403741: 5S ribosomal RNA [K01981]
139403742: 5S ribosomal RNA [K01981]
139403743: 5S ribosomal RNA [K01981]
139403744: 5S ribosomal RNA [K01981]
139403745: 5S ribosomal RNA [K01981]
139403746: 5S ribosomal RNA [K01981]
139403747: 5S ribosomal RNA [K01981]
139403748: 5S ribosomal RNA [K01981]
139403749: 5S ribosomal RNA [K01981]
139403750: 5S ribosomal RNA [K01981]
139403751: 5S ribosomal RNA [K01981]
139403752: 5S ribosomal RNA [K01981]
139403753: 5S ribosomal RNA [K01981]
139403754: 5S ribosomal RNA [K01981]
139403755: 5S ribosomal RNA [K01981]
139403756: 5S ribosomal RNA [K01981]
139403757: 5S ribosomal RNA [K01981]
139403758: 5S ribosomal RNA [K01981]
139403759: 5S ribosomal RNA [K01981]
139403760: 5S ribosomal RNA [K01981]
139403761: 5S ribosomal RNA [K01981]
139403762: 5S ribosomal RNA [K01981]
139403763: 5S ribosomal RNA [K01981]
139403764: 5S ribosomal RNA [K01981]
139403766: 5S ribosomal RNA [K01981]
139403771: 5S ribosomal RNA [K01981]
139403772: 5S ribosomal RNA [K01981]
139403773: 5S ribosomal RNA [K01981]
139403774: 5S ribosomal RNA [K01981]
139403775: 5S ribosomal RNA [K01981]
139403776: 5S ribosomal RNA [K01981]
139403777: 5S ribosomal RNA [K01981]
139403778: 5S ribosomal RNA [K01981]
139403780: 5S ribosomal RNA [K01981]
139403787: 5S ribosomal RNA [K01981]
139403788: 5S ribosomal RNA [K01981]
139403789: 5S ribosomal RNA [K01981]
139403790: 5S ribosomal RNA [K01981]
139403791: 5S ribosomal RNA [K01981]
139403792: 5S ribosomal RNA [K01981]
139403793: 5S ribosomal RNA [K01981]
139403794: 5S ribosomal RNA [K01981]
139403796: 5S ribosomal RNA [K01981]
139403797: 5S ribosomal RNA [K01981]
139403798: 5S ribosomal RNA [K01981]
139403799: 5S ribosomal RNA [K01981]
139403800: 5S ribosomal RNA [K01981]
139403801: 5S ribosomal RNA [K01981]
139403802: 5S ribosomal RNA [K01981]
139403803: 5S ribosomal RNA [K01981]
139403804: 5S ribosomal RNA [K01981]
139403805: 5S ribosomal RNA [K01981]
139403807: 5S ribosomal RNA [K01981]
139403808: 5S ribosomal RNA [K01981]
139403809: 5S ribosomal RNA [K01981]
139403810: 5S ribosomal RNA [K01981]
139403811: 5S ribosomal RNA [K01981]
139403812: 5S ribosomal RNA [K01981]
139403813: 5S ribosomal RNA [K01981]
139403814: 5S ribosomal RNA [K01981]
139403815: 5S ribosomal RNA [K01981]
139403816: 5S ribosomal RNA [K01981]
139403817: 5S ribosomal RNA [K01981]
139403818: 5S ribosomal RNA [K01981]
139403819: 5S ribosomal RNA [K01981]
139403820: 5S ribosomal RNA [K01981]
139403821: 5S ribosomal RNA [K01981]
139403822: 5S ribosomal RNA [K01981]
139403823: 5S ribosomal RNA [K01981]
139403824: 5S ribosomal RNA [K01981]
139403825: 5S ribosomal RNA [K01981]
139403826: 5S ribosomal RNA [K01981]
139403827: 5S ribosomal RNA [K01981]
139403828: 5S ribosomal RNA [K01981]
139403829: 5S ribosomal RNA [K01981]
139403830: 5S ribosomal RNA [K01981]
139403831: 5S ribosomal RNA [K01981]
139403833: 5S ribosomal RNA [K01981]
139403834: 5S ribosomal RNA [K01981]
139403835: 5S ribosomal RNA [K01981]
139403836: 5S ribosomal RNA [K01981]
139403837: 5S ribosomal RNA [K01981]
139404171: 5S ribosomal RNA [K01981]
139404172: 5S ribosomal RNA [K01981]
139404173: 5S ribosomal RNA [K01981]
139404174: 5S ribosomal RNA [K01981]
139404175: 5S ribosomal RNA [K01981]
139404176: 5S ribosomal RNA [K01981]
139404177: 5S ribosomal RNA [K01981]
139404178: 5S ribosomal RNA [K01981]
139404179: 5S ribosomal RNA [K01981]
139404180: 5S ribosomal RNA [K01981]
139404181: 5S ribosomal RNA [K01981]
139404182: 5S ribosomal RNA [K01981]
139404183: 5S ribosomal RNA [K01981]
139404184: 5S ribosomal RNA [K01981]
139404185: 5S ribosomal RNA [K01981]
139404186: 5S ribosomal RNA [K01981]
139404187: 5S ribosomal RNA [K01981]
139404188: 5S ribosomal RNA [K01981]
139404189: 5S ribosomal RNA [K01981]
139404190: 5S ribosomal RNA [K01981]
139404191: 5S ribosomal RNA [K01981]
139404192: 5S ribosomal RNA [K01981]
139404193: 5S ribosomal RNA [K01981]
139404194: 5S ribosomal RNA [K01981]
139404195: 5S ribosomal RNA [K01981]
139404196: 5S ribosomal RNA [K01981]
139404197: 5S ribosomal RNA [K01981]
139404198: 5S ribosomal RNA [K01981]
139404199: 5S ribosomal RNA [K01981]
139404201: 5S ribosomal RNA [K01981]
139404202: 5S ribosomal RNA [K01981]
139404203: 5S ribosomal RNA [K01981]
139404204: 5S ribosomal RNA [K01981]
139404205: 5S ribosomal RNA [K01981]
139404206: 5S ribosomal RNA [K01981]
139404207: 5S ribosomal RNA [K01981]
139404208: 5S ribosomal RNA [K01981]
139404209: 5S ribosomal RNA [K01981]
139404211: 5S ribosomal RNA [K01981]
139377800: 28S ribosomal RNA [K01982]
139377801: 28S ribosomal RNA [K01982]
139381046: 28S ribosomal RNA [K01982]
139381047: 28S ribosomal RNA [K01982]
139381048: 28S ribosomal RNA [K01982]
139381049: 28S ribosomal RNA [K01982]
139390271: 28S ribosomal RNA [K01982]
139390272: 28S ribosomal RNA [K01982]
139390273: 28S ribosomal RNA [K01982]
139390274: 28S ribosomal RNA [K01982]
139390275: 28S ribosomal RNA [K01982]
139390277: 28S ribosomal RNA [K01982]
139396099: 28S ribosomal RNA [K01982]
139367263: 5.8S ribosomal RNA [K01986]
139375560: 5.8S ribosomal RNA [K01986]
139377733: 5.8S ribosomal RNA [K01986]
139377734: 5.8S ribosomal RNA [K01986]
139377735: 5.8S ribosomal RNA [K01986]
139377736: 5.8S ribosomal RNA [K01986]
139381028: 5.8S ribosomal RNA [K01986]
139381029: 5.8S ribosomal RNA [K01986]
139381045: 5.8S ribosomal RNA [K01986]
139381050: 5.8S ribosomal RNA [K01986]
139381051: 5.8S ribosomal RNA [K01986]
139390256: 5.8S ribosomal RNA [K01986]
139390257: 5.8S ribosomal RNA [K01986]
139390268: 5.8S ribosomal RNA [K01986]
139390276: 5.8S ribosomal RNA [K01986]
139390278: 5.8S ribosomal RNA [K01986]
139390279: 5.8S ribosomal RNA [K01986]
139393352: 5.8S ribosomal RNA [K01986]
139396094: 5.8S ribosomal RNA [K01986]
139396096: 5.8S ribosomal RNA [K01986]
139396381: 5.8S ribosomal RNA [K01986]
139400197: 5.8S ribosomal RNA [K01986]
139401044: 5.8S ribosomal RNA [K01986]
139406232: 5.8S ribosomal RNA [K01986]
139408202: 5.8S ribosomal RNA [K01986]
139370642: casein kinase II subunit alpha-like [K03097; EC 2.7.11.1]
139370701: casein kinase II subunit alpha'-like isoform X1 [K03097; EC 2.7.11.1]
139373803: casein kinase II subunit alpha-like [K03097; EC 2.7.11.1]
139384837: casein kinase II subunit alpha'-like [K03097; EC 2.7.11.1]
139385244: casein kinase II subunit alpha'-like [K03097; EC 2.7.11.1]
139387312: casein kinase II subunit alpha-like [K03097; EC 2.7.11.1]
139392146: casein kinase II subunit alpha [K03097; EC 2.7.11.1]
139413834: casein kinase II subunit alpha-like [K03097; EC 2.7.11.1]
139415732: casein kinase II subunit alpha' [K03097; EC 2.7.11.1]
139391999: casein kinase II subunit beta [K03115]
139397147: casein kinase II subunit beta-like [K03115]
139419727: casein kinase II subunit beta-like [K03115]
pop5 (139389594): ribonuclease P/MRP protein subunit POP5 [K03537; EC 3.1.26.5]
pop4 (139411353): ribonuclease P protein subunit p29 [K03538; EC 3.1.26.5]
rpp30 (139376564): ribonuclease P protein subunit p30 [K03539; EC 3.1.26.5]
drosha (139420430): ribonuclease 3 isoform X1 [K03685; EC 3.1.26.3]
gtpbp4 (139386908): nucleolar GTP-binding protein [K06943]
riok1 (139375817): serine/threonine-protein kinase RIO1 [K07178; EC 2.7.11.1]
riok2 (139389936): serine/threonine-protein kinase RIO2 [K07179; EC 2.7.11.1]
rcl1 (139408915): RNA 3'-terminal phosphate cyclase-like protein [K11108]
nhp2 (139419421): H/ACA ribonucleoprotein complex subunit 2-like protein [K11129]
139376756: NHP2-like protein 1 [K12845]
139382016: NHP2-like protein 1 [K12845]
139423597: NHP2-like protein 1 [K12845]
rexo2 (139418059): oligoribonuclease [K13288; EC 3.1.-.-]
nxt2 (139366502): NTF2-related export protein 1/2 [K14285]
139379663: small nucleolar RNA U3 [K14483]
139399964: small nucleolar RNA U3 [K14483]
139399965: small nucleolar RNA U3 [K14483]
139403131: small nucleolar RNA U3 [K14483]
139403132: small nucleolar RNA U3 [K14483]
139403133: small nucleolar RNA U3 [K14483]
139403134: small nucleolar RNA U3 [K14483]
139403135: small nucleolar RNA U3 [K14483]
139403136: small nucleolar RNA U3 [K14483]
139403149: small nucleolar RNA U3 [K14483]
139403150: small nucleolar RNA U3 [K14483]
139403151: small nucleolar RNA U3 [K14483]
139403153: small nucleolar RNA U3 [K14483]
139408084: small nucleolar RNA U3 [K14483]
139408085: small nucleolar RNA U3 [K14483]
139408086: small nucleolar RNA U3 [K14483]
139408087: small nucleolar RNA U3 [K14483]
139408089: small nucleolar RNA U3 [K14483]
139408091: small nucleolar RNA U3 [K14483]
139408092: small nucleolar RNA U3 [K14483]
139408093: small nucleolar RNA U3 [K14483]
139408094: small nucleolar RNA U3 [K14483]
139408095: small nucleolar RNA U3 [K14483]
139408096: small nucleolar RNA U3 [K14483]
139408097: small nucleolar RNA U3 [K14483]
139408098: small nucleolar RNA U3 [K14483]
139408099: small nucleolar RNA U3 [K14483]
139408100: small nucleolar RNA U3 [K14483]
139408102: small nucleolar RNA U3 [K14483]
139408103: small nucleolar RNA U3 [K14483]
139408105: small nucleolar RNA U3 [K14483]
139408106: small nucleolar RNA U3 [K14483]
139408107: small nucleolar RNA U3 [K14483]
139408108: small nucleolar RNA U3 [K14483]
139408109: small nucleolar RNA U3 [K14483]
139408110: small nucleolar RNA U3 [K14483]
139408111: small nucleolar RNA U3 [K14483]
139408112: small nucleolar RNA U3 [K14483]
139408114: small nucleolar RNA U3 [K14483]
139408115: small nucleolar RNA U3 [K14483]
139408116: small nucleolar RNA U3 [K14483]
139408117: small nucleolar RNA U3 [K14483]
139408118: small nucleolar RNA U3 [K14483]
139408119: small nucleolar RNA U3 [K14483]
139408181: small nucleolar RNA U3 [K14483]
139408184: small nucleolar RNA U3 [K14483]
139408186: small nucleolar RNA U3 [K14483]
139408187: small nucleolar RNA U3 [K14483]
139408188: small nucleolar RNA U3 [K14483]
139408190: small nucleolar RNA U3 [K14483]
139408191: small nucleolar RNA U3 [K14483]
139408192: small nucleolar RNA U3 [K14483]
139408193: small nucleolar RNA U3 [K14483]
139408194: small nucleolar RNA U3 [K14483]
139408195: small nucleolar RNA U3 [K14483]
139408196: small nucleolar RNA U3 [K14483]
139408197: small nucleolar RNA U3 [K14483]
139408198: small nucleolar RNA U3 [K14483]
139408199: small nucleolar RNA U3 [K14483]
139408200: small nucleolar RNA U3 [K14483]
139408201: small nucleolar RNA U3 [K14483]
139408203: small nucleolar RNA U3 [K14483]
139408204: small nucleolar RNA U3 [K14483]
139408205: small nucleolar RNA U3 [K14483]
139408206: small nucleolar RNA U3 [K14483]
139408207: small nucleolar RNA U3 [K14483]
139408208: small nucleolar RNA U3 [K14483]
139408209: small nucleolar RNA U3 [K14483]
139408210: small nucleolar RNA U3 [K14483]
139408211: small nucleolar RNA U3 [K14483]
139408212: small nucleolar RNA U3 [K14483]
139408214: small nucleolar RNA U3 [K14483]
139408216: small nucleolar RNA U3 [K14483]
139408217: small nucleolar RNA U3 [K14483]
139408218: small nucleolar RNA U3 [K14483]
139408219: small nucleolar RNA U3 [K14483]
139417700: small nucleolar RNA U3 [K14483]
nat10 (139408980): N-acetyltransferase 10 [K14521; EC 2.3.1.-]
139387842: ribonuclease P protein subunit p38-like [K14523; EC 3.1.26.5]
139420575: ribonuclease P protein subunit p38-like [K14523; EC 3.1.26.5]
139385134: ribonuclease P protein subunit p25-like [K14525; EC 3.1.26.5]
139412421: ribonuclease P protein subunit p25-like protein [K14525; EC 3.1.26.5]
pop7 (139378937): ribonuclease P protein subunit p20 [K14527; EC 3.1.26.5]
139416038: ribonuclease P protein subunit p20-like isoform X1 [K14527; EC 3.1.26.5]
rpp40 (139375821): ribonuclease P protein subunit p40 isoform X1 [K14530; EC 3.1.26.5]
139371191: guanine nucleotide-binding protein-like 3 [K14538]
139375486: large subunit GTPase 1 homolog [K14539; EC 3.6.1.-]
lsg1 (139409091): large subunit GTPase 1 homolog isoform X1 [K14539; EC 3.6.1.-]
139410642: U3 small nucleolar RNA-associated protein 22 [K14544]
rrp7a (139364853): ribosomal RNA-processing protein 7 [K14545]
utp15 (139411227): U3 small nucleolar RNA-associated protein 15 [K14549]
heatr1 (139376531): U3 small nucleolar RNA-associated protein 10 [K14550]
wdr36 (139408869): U3 small nucleolar RNA-associated protein 21 [K14554]
wdr3 (139380716): U3 small nucleolar RNA-associated protein 12 [K14556]
139370369: U3 small nucleolar RNA-associated protein 6 [K14557]
139384389: U3 small nucleolar RNA-associated protein MPP10 [K14559]
imp3 (139387056): U3 small nucleolar ribonucleoprotein protein IMP3 [K14560]
nop56 (139370781): nucleolar protein 56 [K14564]
139375230: U3 small nucleolar RNA-associated protein 24 [K14566]
139388130: U3 small nucleolar RNA-associated protein 14 [K14567]
139379624: ribosomal RNA small subunit methyltransferase NEP1 [K14568; EC 2.1.1.260]
139389365: ribosomal RNA small subunit methyltransferase NEP1-like [K14568; EC 2.1.1.260]
rexo5 (139370030): RNA exonuclease 5-like isoform X1 [K14570; EC 3.1.-.-]
139417077: ribosome biogenesis ATPase [K14571]
139406292: nucleolar protein 4 [K14573]
afg2a (139391176): ATPase family gene 2 protein homolog A [K14575]
ak6 (139389376): adenylate kinase isoenzyme 6 isoform X1 [K18532; EC 2.7.4.3]

The pathway described above: Ribosome biogenesis in eukaryotes - Oncorhynchus clarkii lewisi (westslope cutthroat trout)
KEGG pathway ocla03008
